Organism: Algorimicrobium echini. Proteins placed by automatic annotation (unreviewed entries).

Other members. Genes: SAMN04487989_101610 (A0A1I4Z889)

Pathway: UDP-alpha-D-xylose biosynthesis (nucleotide-sugar biosynthesis) in Algorimicrobium echini.
